Organism: Acer truncatum
Source: MapMan bin assignment (PLAZA 5.0)

Genes assigned to this bin (1):
- Atru.chr6.2876

MapMan bin: RNA processing > RNA 5'-end capping > CBP80-CBP20 mRNA Cap-Binding complex (CBC) > component CBP20
Identifier: 16.1.3.2
Parent bin: RNA processing > RNA 5'-end capping > CBP80-CBP20 mRNA Cap-Binding complex (CBC)
